# Vesicle trafficking > post-Golgi trafficking > vesicle tethering > GARP/EARP complexes

Organism: Brassica rapa
Source: MapMan bin assignment (PLAZA 5.0)

Vesicle trafficking > post-Golgi trafficking > vesicle tethering > GARP/EARP complexes > component VPS51/UNH (1):
- BraA09t35809Z

Vesicle trafficking > post-Golgi trafficking > vesicle tethering > GARP/EARP complexes > component VPS52/POK (1):
- BraA07t31323Z

Vesicle trafficking > post-Golgi trafficking > vesicle tethering > GARP/EARP complexes > component VPS53/HIT1 (1):
BraA05t20918Z

Vesicle trafficking > post-Golgi trafficking > vesicle tethering > GARP/EARP complexes > GARP-specific component VPS54 (2):
- BraA03t14280Z
- BraA01t01089Z

Vesicle trafficking > post-Golgi trafficking > vesicle tethering > GARP/EARP complexes > EARP-specific component Syndetin-like (2):
BraA03t11860Z, BraA04t17688Z

Identifier: 22.3.4.8
Parent bin: Vesicle trafficking > post-Golgi trafficking > vesicle tethering
Child terms with annotated genes: Vesicle trafficking > post-Golgi trafficking > vesicle tethering > GARP/EARP complexes > component VPS51/UNH (1); Vesicle trafficking > post-Golgi trafficking > vesicle tethering > GARP/EARP complexes > component VPS52/POK (1); Vesicle trafficking > post-Golgi trafficking > vesicle tethering > GARP/EARP complexes > component VPS53/HIT1 (1); Vesicle trafficking > post-Golgi trafficking > vesicle tethering > GARP/EARP complexes > GARP-specific component VPS54 (2); Vesicle trafficking > post-Golgi trafficking > vesicle tethering > GARP/EARP complexes > EARP-specific component Syndetin-like (2)
